Carbohydrate-active enzymes of one genome, by CAZy family (locus or protein name [GenBank protein]).
Glycoside Hydrolases (GH) in 52 proteins; GlycosylTransferases (GT) in 76 proteins; Polysaccharide Lyases (PL) in 2 proteins; Carbohydrate Esterases (CE) in 4 proteins; Carbohydrate-Binding Modules (CBM) in 9 proteins

GH1 (1): CDO25_16850 [ASP92655.1]
GH2 (2): CDO25_25545 [ASP94429.1]; CDO25_11540 [ASP93200.1]
GH3 (1): CDO25_08700 [ASP91269.1]
GH4 (3): CDO25_27030 [ASP94692.1]; CDO25_25610 [ASP94441.1]; CDO25_25585 [ASP94437.1]
GH13 (4): CDO25_25035 [ASP94342.1]; CDO25_03750 [ASP90391.1]; CDO25_14085 [ASP92166.1]; CDO25_26045 [ASP94517.1]
GH15 (1): CDO25_33850 [ASP95921.1]
GH16 (3): CDO25_21865 [ASP93737.1]; CDO25_28090 [ASP94870.1]; CDO25_28220 [ASP94892.1]
GH19 (1): CDO25_06140 [ASP90814.1]
GH20 (1): CDO25_29375 [ASP95104.1]
GH23 (5): CDO25_12975 [ASP91971.1]; CDO25_10925 [ASP91642.1]; CDO25_12950 [ASP91967.1]; CDO25_06225 [ASP90824.1]; CDO25_08895 [ASP93150.1]
GH25 (3): CDO25_12995 [ASP91975.1]; CDO25_30135 [ASP95242.1]; CDO25_04810 [ASP93102.1]
GH26 (1): CDO25_31515 [ASP95453.1]
GH33 (1): CDO25_24795 [ASP95524.1]
GH42 (1): CDO25_28035 [ASP95569.1]
GH43+CBM91 (1): CDO25_11495 [ASP93199.1]
GH51 (1): CDO25_28265 [ASP94901.1]
GH63 (1): CDO25_28025 [ASP94859.1]
GH102 (1): CDO25_00225 [ASP89775.1]
GH103 (4): CDO25_13000 [ASP91976.1]; CDO25_01415 [ASP89983.1]; CDO25_00045 [ASP89742.1]; CDO25_16400 [ASP92584.1]
GH127 (1): CDO25_25705 [ASP94457.1]
GH144 (1): CDO25_13450 [ASP92059.1]
GH148 (1): CDO25_26820 [ASP94655.1]
GH154 (1): CDO25_31215 [ASP95403.1]
GH172 (1): CDO25_24440 [ASP94229.1]
GH176 (1): CDO25_24950 [ASP94326.1]
GHnc (3): CDO25_03645 [ASP90371.1]; CDO25_12010 [ASP91802.1]; CDO25_13615 [ASP92085.1]
GT1 (2): CDO25_29660 [ASP95157.1]; CDO25_29650 [ASP95586.1]
GT2 (22): CDO25_29225 [ASP95076.1]; CDO25_28070 [ASP94866.1]; CDO25_05725 [ASP90740.1]; CDO25_30815 (fragment) [ASP95340.1]; CDO25_30895 (fragment) [ASP95350.1]; CDO25_29065 [ASP95047.1]; CDO25_12020 [ASP91804.1]; CDO25_28080 [ASP94868.1]; CDO25_26235 [ASP94551.1]; CDO25_28135 [ASP94879.1]; CDO25_30920 [ASP95354.1]; CDO25_26815 [ASP94654.1]; CDO25_08940 [ASP93152.1]; CDO25_23645 [ASP95510.1]; CDO25_03720 [ASP93086.1]; CDO25_29220 [ASP95075.1]; CDO25_30950 [ASP95360.1]; CDO25_30890 [ASP95349.1]; CDO25_28075 [ASP94867.1]; CDO25_31525 [ASP95454.1]; CDO25_30655 [ASP95311.1]; CDO25_28125 [ASP94877.1]
GT2+GT4 (1): CDO25_29030 [ASP95040.1]
GT4 (22): CDO25_08955 [ASP91313.1]; CDO25_26805 [ASP94652.1]; CDO25_29725 [ASP95588.1]; CDO25_08950 [ASP91312.1]; CDO25_28390 [ASP94926.1]; CDO25_29090 [ASP95052.1]; CDO25_29655 [ASP95156.1]; CDO25_29715 [ASP95167.1]; CDO25_26800 [ASP94651.1]; CDO25_07125 [ASP90984.1]; CDO25_29765 [ASP95174.1]; CDO25_29815 [ASP95182.1]; CDO25_20615 (GlF) [ASP93560.1]; CDO25_29040 [ASP95042.1]; CDO25_29075 [ASP95049.1]; CDO25_24395 [ASP94220.1]; CDO25_08945 [ASP91311.1]; CDO25_30945 [ASP95359.1]; CDO25_24945 [ASP94325.1]; CDO25_29810 [ASP95181.1]; CDO25_20620 [ASP93561.1]; CDO25_07110 [ASP90981.1]
GT4+GH1 (1): CDO25_20625 [ASP93562.1]
GT5 (2): CDO25_26390 [ASP94578.1]; CDO25_16600 [ASP92614.1]
GT8 (1): CDO25_16085 [ASP92525.1]
GT19 (1): CDO25_08605 [ASP91251.1]
GT20 (1): CDO25_33320 (OtsA) [ASP95849.1]
GT28 (1): CDO25_12890 (MurG) [ASP91956.1]
GT30 (1): CDO25_04500 [ASP90525.1]
GT35 (1): CDO25_16585 [ASP93283.1]
GT45+GT93 (1): CDO25_30650 [ASP95310.1]
GT51 (6): CDO25_21000 [ASP93616.1]; CDO25_05565 [ASP90710.1]; CDO25_01130 [ASP89935.1]; CDO25_18775 [ASP92996.1]; CDO25_29500 (PbpC) [ASP95128.1]; CDO25_07635 [ASP91074.1]
GT73 (1): CDO25_31025 [ASP95372.1]
GT83 (2): CDO25_05720 [ASP90739.1]; CDO25_31015 [ASP95370.1]
GT84+GH189+GH94 (1): CDO25_18850 [ASP93007.1]
GT107 (2): CDO25_30570 [ASP95298.1]; CDO25_30660 [ASP95312.1]
GT119 (1): CDO25_12895 (FtsW) [ASP91957.1]
GTnc (4): CDO25_04655 [ASP90554.1]; CDO25_30900 [ASP95351.1]; CDO25_24400 [ASP94221.1]; CDO25_31045 [ASP95376.1]
PL1 (2): CDO25_29780 (fragment) [ASP95177.1]; CDO25_32085 [ASP95639.1]
CE4 (2): CDO25_27620 [ASP94787.1]; CDO25_29565 [ASP95140.1]
CE9 (1): CDO25_01240 (NagA) [ASP89953.1]
CE11 (1): CDO25_12845 [ASP91947.1]
CBM48+GH13 (4): CDO25_27115 (GlgX) [ASP94707.1]; CDO25_27110 (TreZ) [ASP94706.1]; CDO25_16615 (GlgX) [ASP92616.1]; CDO25_16590 [ASP92612.1]
CBM50 (3): CDO25_00415 [ASP89811.1]; CDO25_16370 [ASP92578.1]; CDO25_06535 [ASP90877.1]
CBM50+CBM50 (1): CDO25_08755 [ASP91279.1]

Name of this entry: Sinorhizobium meliloti M162.